# Protein modification > phosphorylation > TKL protein kinase superfamily > protein kinase (C-Lectin)

Organism: Zoysia japonica ssp. nagirizaki
Source: MapMan bin assignment (PLAZA 5.0)

Genes assigned to this bin (1):
- Zjn_sc00005.1.g08340.1.sm.mkhc

Identifier: 18.4.1.27
Parent bin: Protein modification > phosphorylation > TKL protein kinase superfamily
